Amino sugar and nucleotide sugar metabolism in unclassified Erysipelotrichaceae (metagenomic species pangenome msp_0837)
Subsystem of Gut microbiome atlas model msp_0837, a genome-scale metabolic model of unclassified Erysipelotrichaceae (metagenomic species pangenome msp_0837). It holds 18 reactions.
The model file names no subsystems; reactions are grouped by the subsystem or pathway that their identifiers have in BiGG, VMH, KEGG or MetaCyc, so a group may be only a fragment of its pathway.

- H2O + Chitobiose -> 2 N-Acetyl-D-glucosamine in the cytosol. Hexosaminidase (EC 3.2.1.52), no gene assigned.
- ATP + N-Acetyl-D-glucosamine -> ADP + N-Acetyl-D-glucosamine 6-phosphate in the cytosol. ATP:N-acetyl-D-glucosamine 6-phosphotransferase (EC 2.7.1.59), no gene assigned.
- H2O + N-Acetyl-D-glucosamine 6-phosphate -> Acetate + D-Glucosamine phosphate in the cytosol. N-Acetyl-D-glucosamine-6-phosphate amidohydrolase (EC 3.5.1.25), no gene assigned.
- H2O + D-Glucosamine phosphate <-> NH3 + D-fructose-6-phosphate in the cytosol. D-Glucosamine-6-phosphate ketol-isomerase(deaminating) (EC 3.5.99.6), no gene assigned.
- D-Glucosamine1-phosphate <-> D-Glucosamine phosphate in the cytosol. D-Glucosamine 1-phosphate 1,6-phosphomutase (EC 5.4.2.10, 5.4.2.2), no gene assigned.
- H+ + N-Acetyl-D-glucosamine + Protein N-pros-phosphohistidine -> N-Acetyl-D-glucosamine 6-phosphate + Protein histidine in the cytosol. Protein-N(pai)-phosphohistidine:sugar N(pai)-phosphotransferase (EC 2.7.1.69), no gene assigned.
- N-Acetylmuramate + Protein N-pros-phosphohistidine <-> Protein histidine + MurNAc 6-phosphate in the cytosol. Protein-N(pai)-phosphohistidine:sugar N(pai)-phosphotransferase (EC 2.7.1.69), no gene assigned.
- H2O + MurNAc 6-phosphate -> D-Lactate + N-Acetyl-D-glucosamine 6-phosphate in the cytosol. N-acetylmuramate 6-phosphate hydrolase (EC 4.2.1.126), no gene assigned.
- ATP + GLUM -> ADP + D-Glucosamine phosphate in the cytosol. ATP:D-glucosamine phosphotransferase (EC 2.7.1.1, 2.7.1.8), no gene assigned.
- Acetyl-CoA + D-Glucosamine1-phosphate -> CoA + H+ + N-Acetyl-D-glucosamine1-phosphate in the cytosol. Acetyl-CoA:D-glucosamine-1-phosphate N-acetyltransferase (EC 2.3.1.157, 2.3.1.4), no gene assigned.
- UTP + N-Acetyl-D-glucosamine1-phosphate <-> PPi + UDP-N-acetylglucosamine in the cytosol. UTP:N-acetyl-alpha-D-glucosamine-1-phosphate uridylyltransferase (EC 2.7.7.23), no gene assigned.
- UDP-N-acetylglucosamine <-> UDP-N-acetyl-D-mannosamine in the cytosol. UDP-N-acetyl-D-glucosamine 2-epimerase (EC 5.1.3.14), no gene assigned.
- H2O + UDP-N-acetyl-D-mannosamine -> UDP + N-Acetyl-D-mannosamine in the cytosol. rxn01953 (EC 3.1.4.-, 5.1.3.14), no gene assigned.
- UDP-N-acetylglucosamine + Phosphoenolpyruvate <-> Phosphate + H+ + UDP-N-acetylglucosamine enolpyruvate in the cytosol. Phosphoenolpyruvate:UDP-N-acetyl-D-glucosamine (EC 2.5.1.7), no gene assigned.
- NADH + H+ + UDP-N-acetylglucosamine enolpyruvate -> NAD + UDP-MurNAc in the cytosol. UDP-N-acetylmuramate:NADP+ oxidoreductase (EC 1.1.1.158), no gene assigned.
- NADPH + H+ + UDP-N-acetylglucosamine enolpyruvate -> NADP + UDP-MurNAc in the cytosol. UDP-N-acetylmuramate:NADP+ oxidoreductase (EC 1.1.1.158), no gene assigned.
- 2-Oxoglutarate + UDP-L-Ara4N -> L-Glutamate + UDP-L-Ara4O in the cytosol. rxn07474 (EC 2.6.1.-), no gene assigned.
- Undecaprenylphosphate + UDP-L-Ara4FN <-> UDP + Undecaprenyl phosphate alpha-L-Ara4FN in the cytosol. rxn07476 (EC 2.7.8.-), no gene assigned.